Methylglyoxal degradation in Atta colombica

Class: Secondary metabolite metabolism. Proteins placed by automatic annotation (unreviewed entries).

Sub-pathway: (R)-lactate from methylglyoxal
Step 1 of 2: lactoylglutathione lyase (EC 4.4.1.5). Genes: ALC53_01397 (A0A195BTY1)
  (R)-S-lactoylglutathione = methylglyoxal + glutathione [RHEA:19069]
